S-adenosyl-L-methionine biosynthesis in Vairimorpha apis BRL 01

Class: Amino-acid biosynthesis. Proteins placed by automatic annotation (unreviewed entries).

Sub-pathway: S-adenosyl-L-methionine from L-methionine
Step 1 of 1: methionine adenosyltransferase (EC 2.5.1.6). Genes: NAPIS_ORF01145 (T0LA56)
  L-methionine + ATP + H2O = S-adenosyl-L-methionine + phosphate + diphosphate [RHEA:21080]
